Organism: Stenotrophomonas daejeonensis. Proteins placed by automatic annotation (unreviewed entries).

Sub-pathway: menaquinol from 1,4-dihydroxy-2-naphthoate
Step 2 of 2: demethylmenaquinone methyltransferase (EC 2.1.1.163); 2-methoxy-6-polyprenyl-1,4-benzoquinol methylase (EC 2.1.1.201). Genes: ubiE (ABB34_11070, A0A0R0DP11)
  a 2-demethylmenaquinol + S-adenosyl-L-methionine = a menaquinol + S-adenosyl-L-homocysteine + H(+) [RHEA:42640]
  a 2-methoxy-6-(all-trans-polyprenyl)benzene-1,4-diol + S-adenosyl-L-methionine = a 5-methoxy-2-methyl-3-(all-trans-polyprenyl)benzene-1,4-diol + S-adenosyl-L-homocysteine + H(+) [RHEA:28286]

Pathway: menaquinone biosynthesis (quinol/quinone metabolism) in Stenotrophomonas daejeonensis.
